MapMan bin: Solute transport > primary active transport > P-type ATPase superfamily > P5 family
Species: Oryza sativa Japonica Group
Database: MapMan bin assignment (MapMan store resource 541)
Identifier: 24.1.2.5
Parent bin: Solute transport > primary active transport > P-type ATPase superfamily
Child terms with annotated genes: Solute transport > primary active transport > P-type ATPase superfamily > P5 family > P5-type cation-transporting ATPase (MIA) (1)

Solute transport > primary active transport > P-type ATPase superfamily > P5 family > P5-type cation-transporting ATPase (MIA) (1):
- LOC4338738 (probable manganese-transporting ATPase PDR2)
